Cytoskeleton organisation > plastid movement > motility factor (CHUP)
Digitaria exilis, MapMan bin assignment (PLAZA 5.0)

Identifier: 20.5.1
Parent bin: Cytoskeleton organisation > plastid movement

Genes assigned to this bin (2):
- Dexi3A01G0015760
- Dexi3B01G0016030
